Organism: Primorskyibacter flagellatus. Proteins placed by automatic annotation (unreviewed entries).

Sub-pathway: betaine aldehyde from choline (cytochrome c reductase route)
Step 1 of 1: choline dehydrogenase (EC 1.1.99.1). Genes: SAMN06295998_12246 (A0A1W2E4X7)
  choline + A = betaine aldehyde + AH2 [RHEA:17433]

Not placed at a step:
Other members. Genes: betI (SAMN06295998_12243, A0A1W2E4R8)

Pathway: betaine biosynthesis via choline pathway (amine and polyamine biosynthesis) in Primorskyibacter flagellatus.
